# Phenylalanine metabolism - Kitasatospora aureofaciens
KEGG pathway kau00360
Organism: Kitasatospora aureofaciens (Prokaryotes > Bacteria > Actinomycetota > Kitasatospora)
The steps and any description are KEGG's general ones. This genome's genes are matched to them by orthology.
Class: Metabolism > Amino acid metabolism

[Trans-cinnamate degradation, trans-cinnamate => acetyl-CoA (module M00545, partly present)]
1. trans-Cinnamate => cis-3-(3-Carboxyethenyl)-3,5-cyclohexadiene-1,2-diol. trans-Cinnamate + Oxygen + NADH + H+ <=> cis-3-(3-Carboxyethenyl)-3,5-cyclohexadiene-1,2-diol + NAD+ (R06783, EC 1.14.12.19). Catalysed by 3-phenylpropionate/trans-cinnamate dioxygenase ferredoxin reductase component: B6264_28300, B6264_24055, B6264_19105, B6264_23955; 3-phenylpropionate/trans-cinnamate dioxygenase ferredoxin component: B6264_04400.
2. cis-3-(3-Carboxyethenyl)-3,5-cyclohexadiene-1,2-diol => trans-2,3-Dihydroxycinnamate. Reaction R06785. No gene is listed for this step.
3. From the substrate of step 1: trans-Cinnamate => trans-3-Hydroxycinnamate. Reaction R06781. No gene is listed for this step.
4. trans-3-Hydroxycinnamate => trans-2,3-Dihydroxycinnamate. trans-3-Hydroxycinnamate + Oxygen + NADH + H+ <=> trans-2,3-Dihydroxycinnamate + H2O + NAD+ (R06787, EC 1.14.13.127). Catalysed by 3-(3-hydroxy-phenyl)propionate hydroxylase: B6264_05790.
5. trans-2,3-Dihydroxycinnamate => 2-Hydroxy-6-ketononatrienedioate. Reaction R06788. No gene is listed for this step.
6. 2-Hydroxy-6-ketononatrienedioate => 2-Hydroxy-2,4-pentadienoate. Reaction R06789. No gene is listed for this step.
7. 2-Hydroxy-2,4-pentadienoate => 4-Hydroxy-2-oxopentanoate. 2-Hydroxy-2,4-pentadienoate + H2O <=> 4-Hydroxy-2-oxopentanoate (R02601, EC 4.2.1.80). Catalysed by 2-keto-4-pentenoate hydratase: B6264_30500.
8. 4-Hydroxy-2-oxopentanoate => Acetaldehyde. Acetaldehyde + Pyruvate <=> 4-Hydroxy-2-oxopentanoate (R00750, EC 4.1.3.39). Catalysed by 4-hydroxy 2-oxovalerate aldolase: B6264_30510.
9. Acetaldehyde <=> Acetyl-CoA. Acetaldehyde + CoA + NAD+ <=> Acetyl-CoA + NADH + H+ (R00228, EC 1.2.1.10). Catalysed by acetaldehyde dehydrogenase: B6264_30505.

[Phenylacetate degradation, phenylaxetate => acetyl-CoA/succinyl-CoA (module M00878, partly present)]
1. Phenylacetic acid => Phenylacetyl-CoA. Reaction R02539. No gene is listed for this step.
2. Phenylacetyl-CoA => 2-(1,2-Epoxy-1,2-dihydrophenyl)acetyl-CoA. Phenylacetyl-CoA + Oxygen + NADPH + H+ <=> 2-(1,2-Epoxy-1,2-dihydrophenyl)acetyl-CoA + H2O + NADP+ (R09838, EC 1.14.13.149). Catalysed by ring-1,2-phenylacetyl-CoA epoxidase subunit PaaA: B6264_01635; ring-1,2-phenylacetyl-CoA epoxidase subunit PaaB: B6264_01630; ring-1,2-phenylacetyl-CoA epoxidase subunit PaaC: B6264_01625; ring-1,2-phenylacetyl-CoA epoxidase subunit PaaD: B6264_01620; ring-1,2-phenylacetyl-CoA epoxidase subunit PaaE: B6264_01615.
3. 2-(1,2-Epoxy-1,2-dihydrophenyl)acetyl-CoA <=> 2-Oxepin-2(3H)-ylideneacetyl-CoA (R09837, EC 5.3.3.18). Catalysed by 2-(1,2-epoxy-1,2-dihydrophenyl)acetyl-CoA isomerase: B6264_07845.
4. 2-Oxepin-2(3H)-ylideneacetyl-CoA => 3-Oxo-5,6-dehydrosuberyl-CoA semialdehyde. Reaction R09836. No gene is listed for this step.
5. 3-Oxo-5,6-dehydrosuberyl-CoA semialdehyde => 3-Oxo-5,6-dehydrosuberyl-CoA. Reaction R09820. No gene is listed for this step.
6. 3-Oxo-5,6-dehydrosuberyl-CoA => 5-Carboxy-2-pentenoyl-CoA. 3-Oxo-5,6-dehydrosuberyl-CoA + CoA <=> 5-Carboxy-2-pentenoyl-CoA + Acetyl-CoA (R09839, EC 2.3.1.223). Catalysed by 2-(1,2-epoxy-1,2-dihydrophenyl)acetyl-CoA isomerase: B6264_07845.
7. 5-Carboxy-2-pentenoyl-CoA => (3S)-3-Hydroxyadipyl-CoA. 5-Carboxy-2-pentenoyl-CoA + H2O <=> (3S)-3-Hydroxyadipyl-CoA (R06942, EC 4.2.1.17). Catalysed by enoyl-CoA hydratase: B6264_01875.
8. (3S)-3-Hydroxyadipyl-CoA => 3-Oxoadipyl-CoA. (3S)-3-Hydroxyadipyl-CoA + NAD+ <=> 3-Oxoadipyl-CoA + NADH + H+ (R06941, EC 1.1.1.157). Catalysed by 3-hydroxybutyryl-CoA dehydrogenase: B6264_06930, B6264_21375, B6264_03980.
9. 3-Oxoadipyl-CoA => Succinyl-CoA. Reaction R00829. No gene is listed for this step.

[Further reactions]
- 3-(3-Hydroxyphenyl)propanoic acid => 3-(2,3-Dihydroxyphenyl)propanoate. 3-(3-Hydroxyphenyl)propanoic acid + Oxygen + NADH + H+ <=> 3-(2,3-Dihydroxyphenyl)propanoate + H2O + NAD+ (R06786, EC 1.14.13.127). Catalysed by 3-(3-hydroxy-phenyl)propionate hydroxylase: B6264_05790.
- Phenylpropanoate => cis-3-(Carboxy-ethyl)-3,5-cyclo-hexadiene-1,2-diol. Phenylpropanoate + Oxygen + NADH + H+ <=> cis-3-(Carboxy-ethyl)-3,5-cyclo-hexadiene-1,2-diol + NAD+ (R06782, EC 1.14.12.19). Catalysed by 3-phenylpropionate/trans-cinnamate dioxygenase ferredoxin reductase component: B6264_28300, B6264_24055, B6264_19105, B6264_23955; 3-phenylpropionate/trans-cinnamate dioxygenase ferredoxin component: B6264_04400.
- Phenylpyruvate <=> L-Phenylalanine. L-Phenylalanine + 2-Oxoglutarate <=> Phenylpyruvate + L-Glutamate (R00694, EC 2.6.1.1, 2.6.1.9). Catalysed by aspartate aminotransferase: B6264_14090; histidinol-phosphate aminotransferase: B6264_04125, B6264_19410, B6264_28355, B6264_11100.
- Phenylpyruvate => 2-Hydroxyphenylacetate. Phenylpyruvate + Oxygen <=> 2-Hydroxyphenylacetate + CO2 (R01372, EC 1.13.11.27). Catalysed by 4-hydroxyphenylpyruvate dioxygenase: B6264_01845.
- 2-Phenylacetamide => Phenylacetic acid. 2-Phenylacetamide + H2O <=> Phenylacetic acid + Ammonia (R02540, EC 3.5.1.4). Catalysed by amidase: B6264_04910, B6264_24340.
- L-Phenylalanine => 2-Phenylacetamide. L-Phenylalanine + Oxygen <=> 2-Phenylacetamide + CO2 (R00698, EC 1.11.1.21). Catalysed by catalase-peroxidase: B6264_22995.
- L-Phenylalanine => Phenethylamine. L-Phenylalanine <=> Phenethylamine + CO2 (R00699, EC 4.1.1.28). Catalysed by aromatic-L-amino-acid/L-tryptophan decarboxylase: B6264_18860, B6264_28035.
- Phenethylamine <=> Phenylacetaldehyde. Phenethylamine + Oxygen + H2O <=> Phenylacetaldehyde + Ammonia + Hydrogen peroxide (R02613, EC 1.4.3.4). Catalysed by monoamine oxidase: B6264_26885, B6264_28585.
